One subsystem of EMBL GEMs Streptomyces azureus ATCC 14921, a genome-scale metabolic model of Streptomyces azureus ATCC 14921: 12 reactions and 20 genes.
The model file names no subsystems; reactions are grouped by the subsystem or pathway that their identifiers have in BiGG, VMH, KEGG or MetaCyc, so a group may be only a fragment of its pathway.

- CoA + S Succinyldihydrolipoamide → Succinyl-CoA + Dihydrolipoamide in the cytosol. Oxoglutarate dehydrogenase (dihydrolipoamide S-succinyltransferase) (EC 2.3.1.61), encoded by WP_059413725.1.
- ATP + CoA + Succinate ⇌ ADP + Phosphate + Succinyl-CoA in the cytosol. Succinyl-CoA synthetase (ADP-forming) (EC 6.2.1.5), encoded by WP_010036416.1 and WP_059424988.1.
- Fumarate + Menaquinol 8 → Menaquinone 8 + Succinate in the cytosol. Fumarate reductase, encoded by (WP_031107855.1 and WP_059415116.1 and WP_059415119.1 and WP_059415121.1) or (WP_031107855.1 and WP_059415119.1 and WP_059415121.1 and WP_059424344.1) or (WP_031107855.1 and WP_059415119.1 and WP_059415121.1 and WP_059424345.1).
- 2-Demethylmenaquinol 8 + Fumarate → 2-Demethylmenaquinone 8 + Succinate in the cytosol. Fumarate reductase (EC 1.3.99.1), encoded by (WP_031107855.1 and WP_059415116.1 and WP_059415119.1 and WP_059415121.1) or (WP_031107855.1 and WP_059415119.1 and WP_059415121.1 and WP_059424344.1) or (WP_031107855.1 and WP_059415119.1 and WP_059415121.1 and WP_059424345.1).
- Fumarate + H2O ⇌ L-Malate in the cytosol. Fumarase (EC 4.2.1.2), encoded by WP_059418034.1 or WP_059418036.1.
- L-Malate + NAD+ ⇌ H+ + NADH + Oxaloacetate in the cytosol. Malate dehydrogenase (EC 1.1.1.37), encoded by WP_059419011.1.
- Acetyl-CoA + H2O + Oxaloacetate → Citrate + CoA + H+ in the cytosol. Citrate synthase (EC 2.3.3.3), encoded by WP_059415773.1 or WP_059417234.1 or WP_059417420.1 or WP_059417421.1.
- Citrate ⇌ Isocitrate in the cytosol. Aconitase (EC 4.2.1.3), encoded by WP_059420734.1.
- Isocitrate + NADP+ ⇌ 2-Oxoglutarate + CO2 + NADPH in the cytosol. Isocitrate dehydrogenase (NADP) (EC 1.1.1.42), encoded by WP_059420991.1.
- 2-Oxoglutarate + H+ → CO2 + Succinic semialdehyde in the cytosol. 2 oxoglutarate decarboxylase (EC 4.1.1.71), encoded by WP_059416609.1.
- Citrate → Acetate + Oxaloacetate in the cytosol. Citrate lyase (EC 4.1.3.6), encoded by WP_059424269.1.
- FADH2 + Fumarate → FAD + Succinate in the cytosol. Succinate dehydrogenase (EC 1.3.5.1), encoded by (WP_031107855.1 and WP_059415116.1 and WP_059415119.1 and WP_059415121.1) or (WP_031107855.1 and WP_059415119.1 and WP_059415121.1 and WP_059424344.1) or (WP_031107855.1 and WP_059415119.1 and WP_059415121.1 and WP_059424345.1).

Genes: WP_059420734.1, WP_059413725.1, WP_059424269.1, WP_059415773.1, WP_059417234.1, WP_059417420.1, WP_059417421.1, WP_031107855.1, WP_059415116.1, WP_059415119.1, WP_059415121.1, WP_059424344.1, WP_059424345.1, WP_059418034.1, WP_059418036.1, WP_059420991.1, WP_059419011.1, WP_059416609.1, WP_010036416.1, WP_059424988.1

Subsystem: Citric Acid Cycle